Organism: Knoellia aerolata DSM 18566. Proteins placed by automatic annotation (unreviewed entries).

Sub-pathway: 2-amino-4-hydroxy-6-hydroxymethyl-7,8-dihydropteridine diphosphate from 7,8-dihydroneopterin triphosphate
Step 4 of 4: 2-amino-4-hydroxy-6-hydroxymethyldihydropteridine diphosphokinase (EC 2.7.6.3); dihydroneopterin aldolase (EC 4.1.2.25). Genes: N801_13130 (A0A0A0JRU9)
  6-hydroxymethyl-7,8-dihydropterin + ATP = (7,8-dihydropterin-6-yl)methyl diphosphate + AMP + H(+) [RHEA:11412]
  7,8-dihydroneopterin = 6-hydroxymethyl-7,8-dihydropterin + glycolaldehyde [RHEA:10540]

Sub-pathway: 7,8-dihydrofolate from 2-amino-4-hydroxy-6-hydroxymethyl-7,8-dihydropteridine diphosphate and 4-aminobenzoate
Step 1 of 2: dihydropteroate synthase (EC 2.5.1.15). Genes: N801_13135 (A0A0A0JX55)
  (7,8-dihydropterin-6-yl)methyl diphosphate + 4-aminobenzoate = 7,8-dihydropteroate + diphosphate [RHEA:19949]

Sub-pathway: 5,6,7,8-tetrahydrofolate from 7,8-dihydrofolate
Step 1 of 1: dihydrofolate reductase (EC 1.5.1.3). Genes: N801_02415 (A0A0A0JY32)
  (6S)-5,6,7,8-tetrahydrofolate + NADP(+) = 7,8-dihydrofolate + NADPH + H(+) [RHEA:15009]

Not placed at a step:
Other members. Genes: N801_14685 (A0A0A0JXN2)

Pathway: tetrahydrofolate biosynthesis (cofactor biosynthesis) in Knoellia aerolata DSM 18566.
